Organism: Oryza meridionalis
Source: PlantRegMap (part 3 of 6)
Method: promoter scan with the factor's binding motif, no further support

Genes with the motif in their promoter, continued:
OMERI12G10930, OMERI07G17030, OMERI01G29750, OMERI01G04220, OMERI06G04260, OMERI12G06720, OMERI12G10620, OMERI02G36280, OMERI10G02150, OMERI01G20190, OMERI07G06750, TRNA_340, OMERI04G04290, OMERI01G12760, OMERI02G30690, OMERI09G05520, OMERI11G17090, OMERI12G14410, OMERI11G06150, TRNA_354, OMERI04G05760, OMERI03G26700, OMERI06G21480, OMERI03G13460, OMERI08G01870,
OMERI03G03050, OMERI02G24300, OMERI03G29810, OMERI02G33470, OMERI04G07960, OMERI02G17870, OMERI01G16490, OMERI02G13530, OMERI02G21070, OMERI11G06670, OMERI06G11760, OMERI03G08760, OMERI03G09030, OMERI12G11880, OMERI09G12040, OMERI06G12050, OMERI09G07390, OMERI01G18690, OMERI02G32990, OMERI03G18860, OMERI03G28270, NCRNA_1101, NCRNA_979, OMERI03G19560, OMERI09G14980,
OMERI02G22910, OMERI03G37810, OMERI02G29410, OMERI05G02990, OMERI03G20220, OMERI11G17540, OMERI04G21230, OMERI10G08900, OMERI12G13670, OMERI07G20470, OMERI05G16660, OMERI11G07060, OMERI02G03920, OMERI09G11730, OMERI05G12500, OMERI12G02340, OMERI06G17130, OMERI10G15110, OMERI08G08880, OMERI12G05810, OMERI05G18630, OMERI01G19130, OMERI05G05090, OMERI01G03440, OMERI02G11450,
OMERI06G12600, OMERI10G03640, OMERI01G00810, OMERI03G21120, OMERI04G09180, OMERI06G03840, OMERI01G02910, OMERI05G03650, OMERI02G14320, OMERI10G04190, OMERI02G02950, OMERI11G10100, OMERI02G20930, OMERI02G07300, OMERI03G17630, OMERI05G16160, OMERI07G00840, OMERI02G11390, OMERI07G09110, OMERI07G09650, OMERI11G02520, OMERI08G08910, OMERI06G02300, OMERI11G07620, OMERI03G03460,
OMERI01G05130, OMERI06G13750, OMERI06G21500, OMERI07G01060, OMERI02G32420, OMERI07G14320, OMERI01G36510, OMERI06G18140, OMERI02G03740, OMERI09G01500, OMERI08G14980, OMERI07G02180, OMERI04G14160, OMERI01G12800, OMERI01G04160, OMERI01G26470, OMERI04G15640, OMERI05G06160, OMERI01G23020, OMERI02G11030, OMERI07G05330, OMERI04G12900, OMERI07G13310, OMERI08G13020, OMERI09G00900,
OMERI04G07190, OMERI05G16120, OMERI01G36390, OMERI12G02500, OMERI09G03000, OMERI05G23740, OMERI01G28370, OMERI02G13080, OMERI02G23550, OMERI04G23870, OMERI09G12150, OMERI04G22610, OMERI07G23790, OMERI06G10490, OMERI10G14220, OMERI08G11240, OMERI01G36720, OMERI07G06780, OMERI01G39040, OMERI03G33870, OMERI05G07490, OMERI10G00440, OMERI03G31780, OMERI07G03800, OMERI01G13280,
OMERI04G01550, OMERI05G19290, OMERI10G05110, OMERI04G02300, OMERI02G29650, OMERI03G25630, OMERI02G36190, OMERI05G21940, OMERI12G07920, OMERI06G25960, OMERI08G16620, OMERI01G06750, OMERI01G05940, OMERI01G20010, OMERI02G36200, TRNA_268, OMERI01G21570, OMERI01G23170, OMERI04G20800, OMERI01G21540, OMERI02G02910, OMERI04G02700, OMERI01G29220, OMERI04G13870, OMERI07G04180,
OMERI10G05890, OMERI03G27010, OMERI03G00650, OMERI01G07520, OMERI11G11940, OMERI06G03680, OMERI02G18850, OMERI09G09400, OMERI02G09780, OMERI12G14930, OMERI02G03670, OMERI03G08210, NCRNA_7164, OMERI12G02850, OMERI10G11220, TRNA_330, OMERI04G05680, OMERI06G22500, OMERI11G16680, OMERI03G16140, OMERI07G05940, OMERI03G33930, OMERI11G04430, OMERI12G14790, OMERI02G19010,
OMERI06G27800, OMERI03G17710, OMERI02G18620, OMERI08G02190, OMERI06G06340, OMERI09G11520, OMERI02G30980, OMERI01G15870, OMERI11G16450, OMERI02G14880, OMERI12G04130, OMERI06G14210, OMERI10G02360, OMERI10G10660, OMERI03G16880, OMERI07G03530, OMERI10G11780, OMERI03G14490, OMERI04G17100, OMERI06G08290, OMERI10G10530, OMERI02G03140, OMERI06G15760, OMERI04G04870, OMERI05G22100,
OMERI04G23290, OMERI06G03820, OMERI06G23040, OMERI04G05430, OMERI02G26090, OMERI11G09220, OMERI08G08600, OMERI09G09340, OMERI07G12960, OMERI09G14230, OMERI10G06410, OMERI05G04780, OMERI01G18490, OMERI04G00760, OMERI02G33610, OMERI04G22970, OMERI07G01230, OMERI01G18900, OMERI08G01850, OMERI09G11060, OMERI03G34390, OMERI09G04650, OMERI01G08680, OMERI09G13710, OMERI11G18070,
OMERI08G11600, OMERI07G02580, OMERI11G02400, OMERI11G03810, OMERI12G02690, OMERI06G16100, OMERI11G09940, OMERI10G09400, OMERI12G08010, OMERI06G17690, OMERI02G10550, OMERI04G25180, OMERI03G22080, OMERI11G13100, OMERI06G11830, OMERI02G35520, OMERI10G12330, OMERI08G11550, OMERI07G12070, OMERI01G12720, OMERI01G26640, OMERI03G30930, OMERI04G17660, OMERI10G02870, OMERI10G15130,
OMERI10G07280, OMERI04G22810, OMERI02G04140, OMERI11G02970, OMERI04G02740, OMERI06G03780, OMERI01G36210, OMERI02G13210, OMERI10G09090, OMERI02G15080, OMERI09G02800, OMERI01G27470, NCRNA_6992, OMERI07G06130, OMERI06G02470, OMERI02G05370, OMERI02G12840, OMERI02G03690, OMERI10G11690, OMERI04G10660, OMERI03G10290, OMERI08G02750, OMERI01G41990, OMERI11G02130, OMERI03G24970,
OMERI09G15100, OMERI02G36220, OMERI10G03760, OMERI03G35250, OMERI03G12220, OMERI02G09240, OMERI07G07470, OMERI06G03390, OMERI03G00440, OMERI01G12870, OMERI10G02750, OMERI02G11120, OMERI02G10040, OMERI11G00290, OMERI11G08240, OMERI08G09640, OMERI10G08710, OMERI02G19350, OMERI02G08090, OMERI07G16360, OMERI02G33930, OMERI12G03690, OMERI09G01060, OMERI09G05050, OMERI08G01200,
NCRNA_1987, OMERI12G04780, OMERI02G33450, OMERI10G02270, OMERI02G16080, OMERI05G06440, OMERI05G11620, OMERI05G06690, OMERI08G10560, OMERI07G09010, OMERI06G25780, OMERI03G02530, OMERI02G23440, OMERI06G10830, OMERI12G01000, OMERI08G03290, OMERI09G07580, OMERI04G17460, OMERI07G11620, OMERI02G28440, OMERI06G12310, OMERI07G16590, OMERI08G02580, OMERI10G02020, OMERI08G11430,
OMERI11G19500, NCRNA_629, OMERI07G02730, OMERI10G01160, OMERI06G11850, OMERI11G11550, OMERI05G01780, OMERI02G09050, OMERI01G07800, OMERI12G13760, OMERI02G30270, OMERI06G09590, OMERI03G16250, OMERI02G01020, OMERI09G14020, OMERI07G08430, OMERI03G32150, OMERI03G22780, OMERI03G04370, OMERI08G01840, OMERI09G08130, OMERI01G09040, OMERI05G12650, OMERI02G00380, OMERI11G04950,
OMERI05G14000, OMERI05G14160, OMERI02G01440, OMERI01G13740, OMERI07G10120, OMERI06G18770, OMERI09G08700, OMERI12G11430, OMERI12G15020, OMERI02G10180, OMERI04G03180, OMERI02G28400, OMERI11G14440, OMERI11G18370, OMERI03G16810, OMERI03G14080, OMERI01G03000, OMERI06G13900, OMERI04G10070, OMERI10G12480, OMERI01G02430, OMERI08G02530, OMERI03G15290, OMERI12G00410, OMERI06G12240,
OMERI01G03790, OMERI10G12070, OMERI03G37890, OMERI08G09490, OMERI08G06510, OMERI09G05950, NCRNA_1914, OMERI07G05100, OMERI02G30230, OMERI07G05300, OMERI01G41510, OMERI03G29730, OMERI01G09570, OMERI11G01760, OMERI06G03770, OMERI11G14450, OMERI12G06460, OMERI02G01950, OMERI03G35180, OMERI10G11190, OMERI10G01580, OMERI12G05240, OMERI01G07150, OMERI12G09310, OMERI09G09590,
OMERI12G13250, OMERI05G16620, OMERI03G34520, OMERI03G19400, OMERI12G00730, OMERI01G08990, OMERI02G25860, OMERI01G35700, OMERI03G01830, OMERI07G13850, OMERI12G01770, OMERI01G24830, OMERI08G18060, OMERI02G04090, OMERI11G02680, OMERI11G15040, OMERI10G07630, OMERI04G06020, OMERI01G07580, OMERI09G00490, NCRNA_315, OMERI12G10490, OMERI03G16050, OMERI04G14540, NCRNA_6834,
OMERI10G03860, OMERI01G19300, OMERI10G11520, OMERI05G04700, OMERI11G06160, OMERI02G13760, OMERI04G00480, OMERI02G15030, OMERI01G22830, OMERI03G31450, OMERI01G28460, OMERI11G16270, OMERI10G07520, OMERI08G02280, OMERI03G00730, OMERI01G06870, OMERI06G09920, OMERI03G16260, OMERI01G24590, OMERI11G15930, OMERI06G04670, OMERI07G06870, OMERI08G02490, OMERI05G04830, OMERI04G11860,
OMERI06G06830, OMERI01G03960, OMERI06G27580, OMERI04G08930, OMERI02G27790, OMERI03G16540, OMERI04G16140, OMERI02G33020, OMERI01G21890, OMERI02G35250, OMERI05G09860, OMERI04G22900, OMERI09G12740, OMERI10G08240, OMERI12G12630, OMERI10G07640, OMERI09G11900, OMERI07G13120, OMERI11G08650, OMERI06G01530, OMERI09G13200, OMERI03G31320, OMERI02G06160, OMERI07G03920, OMERI01G24260,
OMERI04G20730, OMERI02G22790, OMERI01G40790, OMERI01G24330, NCRNA_282, OMERI03G03210, OMERI11G08970, OMERI02G36020, OMERI02G22240, OMERI10G12950, OMERI05G09530, OMERI02G04250, OMERI03G26730, OMERI11G04640, OMERI03G38320, OMERI07G04580, OMERI11G06440, OMERI03G01590, OMERI03G29030, OMERI11G07440, OMERI03G37970, OMERI03G24440, OMERI06G21590, OMERI05G21330, OMERI02G17680,
OMERI05G06880, OMERI07G22860, OMERI05G15750, OMERI03G00510, OMERI01G21630, OMERI05G00490, OMERI02G23770, OMERI12G14420, OMERI05G06030, OMERI09G13610, OMERI10G03990, OMERI11G17330, OMERI01G13680, OMERI04G10920, OMERI07G10270, OMERI10G12540, OMERI05G11960, OMERI05G19650, OMERI03G00140, OMERI05G11380, OMERI06G20760, OMERI02G28120, OMERI01G24250, OMERI11G17140, OMERI09G13600,
OMERI03G33100, OMERI07G21590, OMERI02G00100, OMERI03G20400, OMERI02G08930, OMERI07G00550, OMERI03G31990, OMERI03G01990, OMERI06G10590, OMERI02G34090, OMERI06G22810, OMERI07G12190, OMERI02G27010, OMERI06G02180, OMERI03G31420, OMERI10G07980, NCRNA_70, OMERI02G23730, OMERI09G03210, OMERI05G14890, OMERI10G03420, OMERI11G04410, OMERI04G01460, OMERI06G18520, OMERI07G18960,
OMERI12G12150, OMERI02G03130, OMERI02G18160, OMERI08G13170, OMERI11G15860, OMERI02G11960, OMERI05G12270, OMERI02G12210, OMERI04G19130, OMERI02G19970, OMERI01G22810, OMERI02G11330, OMERI10G03160, OMERI09G12870, OMERI01G09110, OMERI03G11450, OMERI07G04510, OMERI02G15530, OMERI04G02660, OMERI03G06070, OMERI01G04640, OMERI01G42420, OMERI03G18260, OMERI03G36050, OMERI07G17950,
OMERI01G04110, OMERI08G04130, OMERI09G00920, OMERI07G02870, OMERI01G35510, OMERI06G19000, OMERI11G00910, OMERI04G18800, OMERI03G05290, TRNA_382, OMERI07G13090, OMERI03G05000, OMERI02G24360, OMERI12G07470, OMERI05G22240, OMERI11G14870, OMERI06G01050, OMERI09G07270, OMERI02G32870, OMERI05G08460, OMERI12G13680, OMERI02G00840, OMERI08G18590, OMERI08G15160, OMERI05G02050,
OMERI01G29760, TRNA_115, OMERI02G18570, OMERI03G29270, OMERI08G06060, OMERI03G04940, OMERI02G24760, OMERI03G31290, OMERI03G18110, OMERI09G12650, OMERI02G20790, OMERI02G15510, OMERI03G28260, OMERI09G09480, OMERI05G17170, OMERI04G12430, OMERI01G35380, OMERI03G28950, OMERI07G04890, OMERI04G24130, OMERI03G04700, OMERI07G18080, OMERI01G08240, OMERI07G08980, OMERI03G06110,
OMERI02G19770, OMERI08G07650, OMERI09G14580, OMERI02G31910, OMERI06G02970, OMERI03G27760, OMERI05G18220, OMERI02G31290, OMERI06G11330, OMERI12G00190, OMERI01G27070, OMERI01G21390, OMERI03G06220, OMERI01G38110, OMERI11G01730, OMERI05G05010, OMERI05G18050, OMERI04G09270, OMERI12G07530, OMERI01G30980, OMERI12G06640, OMERI07G01120, OMERI05G03180, OMERI02G13650, OMERI03G19230,
OMERI06G21880, OMERI03G28920, OMERI05G08680, OMERI06G07520, OMERI04G18010, OMERI08G17390, OMERI07G01780, OMERI02G16130, OMERI03G04310, OMERI07G17480, OMERI04G26230, OMERI06G14570, OMERI03G25300, OMERI01G10730, OMERI11G10870, OMERI02G26670, OMERI02G03770, OMERI11G03870, OMERI06G10910, OMERI07G10380, OMERI09G10910, OMERI12G10040, OMERI06G00870, OMERI06G21840, OMERI04G16620,
OMERI11G01240, OMERI02G16600, OMERI11G02730, OMERI08G07870, OMERI07G12230, OMERI01G03530, OMERI02G16360, OMERI03G16130, OMERI03G18840, OMERI02G20010, OMERI02G03480, OMERI04G16330, OMERI01G14770, OMERI06G22840, OMERI05G10940, OMERI03G00090, OMERI04G07010, OMERI03G31270, OMERI02G21510, OMERI12G12560, OMERI03G35410, OMERI04G11460, OMERI05G02430, OMERI05G21320, OMERI12G07080,
OMERI08G02090, OMERI03G24350, OMERI08G06460, OMERI09G09430, OMERI06G15330, OMERI09G08370, OMERI06G08280, OMERI03G00870, OMERI04G16590, OMERI06G17280, OMERI06G10270, OMERI02G16570, OMERI10G04930, OMERI01G29270, OMERI07G18640, OMERI11G17450, OMERI02G26660, OMERI01G41090, OMERI06G25980, OMERI06G08510, OMERI09G08030, OMERI04G10360, OMERI02G02440, OMERI01G02890, OMERI12G01370,
OMERI12G07890, OMERI03G13860, OMERI09G08990, OMERI11G10590, OMERI12G10810, OMERI08G13530, NCRNA_2013, OMERI09G00590, OMERI03G02000, OMERI12G13350, OMERI09G02330, NCRNA_971, OMERI12G11170, OMERI02G14370, OMERI11G05190, OMERI03G20750, OMERI08G16720, OMERI03G22390, OMERI06G27410, OMERI01G28420, TRNA_352, OMERI06G16270, OMERI04G15010, OMERI03G18990, OMERI03G25600,
OMERI01G16110, OMERI03G33010, OMERI12G05000, OMERI02G03230, TRNA_337, OMERI02G06090, OMERI01G10060, OMERI04G20710, OMERI08G03760, OMERI03G06360, OMERI08G06010, OMERI03G06170, OMERI03G30660, OMERI11G01330, OMERI09G02440, OMERI02G28140, OMERI02G09390, OMERI02G19100, OMERI06G10400, OMERI05G01200, OMERI03G30300, OMERI09G03950, OMERI06G20270, OMERI01G11570, OMERI07G17370,
OMERI02G31140, OMERI01G33580, OMERI04G05500, OMERI05G09290, OMERI06G23270, OMERI01G32350, OMERI09G03660, OMERI09G12470, OMERI01G21760, OMERI01G20990, OMERI03G17930, OMERI09G06210, OMERI05G11250, OMERI09G03020, OMERI02G04000, OMERI03G34560, OMERI08G17760, OMERI07G17090, OMERI07G08590, OMERI03G32990, OMERI02G25340, OMERI07G11720, OMERI10G04920, TRNA_414, OMERI07G20580,
OMERI07G08630, OMERI02G32920, OMERI09G02790, OMERI02G36080, OMERI05G04370, OMERI09G09920, OMERI03G27160, OMERI03G38130, OMERI03G32450, OMERI01G22870, OMERI02G11370, OMERI03G35460, OMERI05G07340, OMERI09G13660, OMERI06G10330, OMERI07G23430, OMERI10G12010, OMERI05G15610, OMERI10G07000, OMERI04G15000, OMERI03G14510, OMERI04G15770, OMERI01G31380, OMERI01G01670, OMERI09G11040,
OMERI03G32900, OMERI12G05790, OMERI04G10050, OMERI06G03960, OMERI12G14430, OMERI01G16890, OMERI03G17650, OMERI07G02050, OMERI06G05640, OMERI06G23790, OMERI09G14390, OMERI09G09580, OMERI03G06010, OMERI03G25000, OMERI02G04790, OMERI03G05770, OMERI11G07970, OMERI08G04090, OMERI01G12470, OMERI07G00830, OMERI03G37250, OMERI05G11480, OMERI08G15050, OMERI06G25900, TRNA_417,
OMERI07G17000, OMERI01G37960, OMERI03G35760, OMERI04G24310, OMERI03G14640, OMERI12G13410, OMERI07G02440, OMERI08G00560, OMERI02G29050, OMERI10G12940, OMERI04G06300, OMERI04G10420, OMERI02G01080, OMERI01G17080, OMERI09G09030, OMERI11G07190, OMERI12G00690, OMERI09G11210, OMERI10G04040, OMERI07G01050, OMERI04G12890, OMERI07G01510, OMERI07G15850, OMERI06G19050, OMERI01G09650,
OMERI05G00290, OMERI04G05790, OMERI06G22360, OMERI05G22640, OMERI03G18670, OMERI12G06780, OMERI04G02430, OMERI08G12220, OMERI08G14190, NCRNA_1249, OMERI01G01880, OMERI03G33980, OMERI03G34340, OMERI06G10010, OMERI03G06970, OMERI11G09980, OMERI06G00030, OMERI12G01100, OMERI01G41900, OMERI01G10080, OMERI07G06720, OMERI04G11530, OMERI01G24800, OMERI11G13160, OMERI01G11460,
OMERI05G15580, OMERI02G28920, OMERI06G17850, OMERI01G30090, OMERI04G01400, OMERI11G16790, OMERI02G20910, OMERI07G14730, OMERI05G01270, OMERI11G17600, OMERI03G06080, OMERI01G12160, OMERI06G16450, OMERI03G11570, OMERI04G09230, OMERI01G24210, OMERI05G19440, OMERI01G29900, OMERI12G10600, OMERI07G07590, OMERI01G26530, OMERI06G28260, OMERI01G16020, OMERI03G02010, OMERI01G01060,
OMERI03G23950, NCRNA_1932, OMERI06G19080, OMERI01G37570, NCRNA_304, OMERI06G22340, OMERI05G02060, OMERI04G22570, OMERI02G09990, OMERI02G36180, OMERI02G08040, OMERI02G12960, OMERI03G20900, OMERI02G16950, OMERI10G09840, OMERI02G22580, OMERI11G03300, OMERI08G15640, OMERI01G18050, OMERI06G19110, OMERI07G12600, OMERI03G19350, OMERI08G05690, OMERI06G06050, OMERI02G16840,
OMERI02G35010, OMERI02G23090, OMERI02G15270, OMERI10G11370, OMERI01G10260, OMERI02G09590, OMERI12G07930, OMERI09G07790, OMERI03G34460, OMERI06G14270, OMERI03G23540, OMERI02G22470, OMERI03G32410, OMERI03G14820, OMERI03G22800, OMERI06G15250, OMERI12G02910, OMERI04G05730, OMERI12G12810, OMERI12G03810, OMERI04G05640, OMERI05G07780, OMERI05G00100, OMERI03G04160, OMERI02G16060,
OMERI06G22040, OMERI05G01170, OMERI09G11070, OMERI08G16310, OMERI01G17650, OMERI07G10080, OMERI06G21810, OMERI03G33330, OMERI11G05010, OMERI07G21840, OMERI04G10570, OMERI06G00210, OMERI05G17080, OMERI02G29400, OMERI05G10100, OMERI07G18110, NCRNA_6720, OMERI02G33270, OMERI01G08890, OMERI10G11090, OMERI01G23750, OMERI03G37110, OMERI01G12310, OMERI01G04890, OMERI04G10910,
OMERI06G18480, OMERI01G37010, OMERI06G19180, OMERI01G31950, OMERI01G35820, OMERI07G19180, OMERI01G05210, OMERI08G10840, OMERI02G35460, OMERI12G04470, OMERI09G05140, OMERI07G03710, OMERI01G08530, OMERI09G12130, OMERI02G03210, OMERI07G00800, OMERI11G11180, OMERI11G11200, OMERI03G00050, OMERI05G03990, OMERI03G08340, OMERI10G05720, OMERI07G23800, OMERI10G02420, OMERI12G08530,
OMERI02G24720, OMERI05G07840, NCRNA_1887, OMERI12G12880, OMERI01G17270, OMERI10G03010, OMERI08G10320, OMERI06G15890, OMERI03G20880, OMERI03G17960, OMERI10G04320, OMERI05G11160, OMERI10G09130, OMERI10G13710, OMERI07G01500, OMERI06G25920, OMERI03G01810, OMERI01G05520, OMERI09G03850, OMERI03G25580, OMERI06G23760, OMERI07G15240, OMERI01G28050, OMERI06G17680, OMERI02G14040,
OMERI08G17800, OMERI02G00730, OMERI01G08740, OMERI07G08870, OMERI06G06440, OMERI03G03290, OMERI04G21510, OMERI08G17670, OMERI02G27730, OMERI02G07640, OMERI05G19170, OMERI06G15980, OMERI01G37210, OMERI01G29300, OMERI04G02500, OMERI03G31560, OMERI11G10510, OMERI08G08410, OMERI03G07290, OMERI12G06340, OMERI10G09850, OMERI02G11690, OMERI08G14640, OMERI07G15080, TRNA_100,
OMERI03G10820, OMERI01G20700, OMERI01G05700, OMERI03G24990, OMERI12G14670, OMERI01G25910, OMERI06G27170, OMERI09G00060, OMERI03G25190, OMERI01G00390, OMERI06G16780, OMERI09G14760, OMERI04G04340, OMERI03G24770, OMERI09G02350, OMERI02G10660, OMERI03G19580, OMERI01G23440, OMERI04G15110, OMERI07G14420, OMERI07G06800, OMERI02G21210, OMERI09G10740, OMERI08G00790, OMERI10G05490,
OMERI07G22040, OMERI10G08080, OMERI09G06070, OMERI04G00740, PFP-ALPHA, OMERI03G26060, OMERI09G09620, OMERI09G04420, OMERI07G18600, OMERI09G09770, OMERI09G07570, OMERI06G25950, OMERI01G13460, OMERI12G12360, OMERI08G09180, OMERI03G34890, OMERI05G15560, OMERI01G30740, OMERI01G17820, OMERI02G01670, OMERI03G24800, OMERI07G02480, OMERI06G01860, OMERI11G12900, OMERI03G35140,
OMERI05G11740, OMERI02G14520, OMERI02G28460, OMERI04G22710, OMERI12G11890, OMERI01G02060, OMERI01G05380, OMERI06G11140, OMERI07G16150, OMERI11G07370, OMERI03G01540, OMERI07G04560, OMERI03G37350, OMERI07G17910, OMERI02G33080, OMERI09G14280, OMERI04G10540, OMERI07G13380, OMERI02G22920, OMERI08G12190, NCRNA_436, OMERI02G17260, OMERI01G32040, OMERI08G08970, OMERI04G02390,
OMERI09G13000, OMERI02G10810, OMERI01G31390, OMERI03G16840, OMERI08G00050, OMERI11G04490, OMERI07G16020, OMERI09G09220, OMERI08G15900, OMERI03G34470, OMERI02G31530, OMERI09G10040, OMERI02G30670, OMERI03G18890, OMERI08G10540, OMERI05G14040, OMERI01G28190, OMERI08G12260, OMERI02G15360, OMERI08G05060, OMERI03G04300, OMERI02G24920, NCRNA_6724, OMERI01G18600, OMERI02G15950,
OMERI07G09260, OMERI02G00330, OMERI09G05080, OMERI05G01680, OMERI09G05900, OMERI04G19460, OMERI08G10390, OMERI02G12590, OMERI01G08030, OMERI10G09610, OMERI04G17130, OMERI09G03240, OMERI01G07390, OMERI01G38640, OMERI06G01590, OMERI04G06670, OMERI01G10680, OMERI06G08410, OMERI06G25330, OMERI10G12060, OMERI01G02830, OMERI03G11110, OMERI03G03690, OMERI09G07800, OMERI08G18180,
OMERI04G25490, OMERI01G09930, OMERI05G13320, OMERI03G19210, OMERI03G29570, OMERI05G09890, OMERI11G09760, OMERI06G17260, OMERI04G15380, OMERI10G06760, OMERI01G01700, OMERI03G33210, OMERI02G23150, OMERI09G08280, OMERI01G32620, OMERI06G13150, OMERI02G36070, OMERI03G04240, OMERI05G10340, OMERI05G13660, OMERI03G31140, OMERI01G32970, OMERI08G16540, OMERI05G17270, OMERI01G33050,
OMERI10G00690, OMERI01G04810, NCRNA_1279, OMERI03G35430, OMERI08G01950, OMERI03G15540, OMERI06G06970, OMERI03G03020, OMERI10G07820, OMERI07G07670, OMERI03G37690, OMERI04G20360, OMERI05G17350, OMERI12G12450, OMERI07G15260, OMERI07G02320, OMERI11G15090, OMERI01G27380, OMERI09G01200, OMERI01G26000, OMERI02G06700, OMERI08G08110, OMERI06G23560, OMERI10G07140, OMERI10G08540,
OMERI03G21940, OMERI06G26780, OMERI11G13660, OMERI04G25470, OMERI05G05500, OMERI01G40670, OMERI02G25560, OMERI11G15810, OMERI05G09080, OMERI06G03350, OMERI04G17490, OMERI02G14580, OMERI01G19060, OMERI03G19470, OMERI07G04090, OMERI07G03110, OMERI03G04900, OMERI08G04730, OMERI12G07410, OMERI09G14490, OMERI09G12430, OMERI03G23770, OMERI01G03650, OMERI11G03450, OMERI06G25870,
OMERI09G12420, OMERI03G13000, OMERI03G34540, OMERI05G02350, OMERI01G19340, OMERI01G21420, OMERI06G17790, OMERI03G35060, OMERI07G18660, OMERI06G02310, OMERI04G17910, OMERI01G37780, OMERI02G04690, OMERI04G05330, OMERI03G29080, OMERI10G14480, OMERI02G09220, OMERI01G01280, OMERI05G09150, OMERI08G04040, OMERI07G08970, OMERI07G00990, OMERI06G21350, OMERI03G02320, OMERI02G34320,
OMERI04G02160, OMERI07G03060, OMERI03G09760, OMERI10G09330, OMERI07G16500, OMERI06G16720, OMERI11G09010, OMERI01G01170, OMERI02G22780, OMERI08G08700, OMERI04G01330, OMERI07G16820, OMERI01G08980, OMERI07G18480, OMERI11G13870, OMERI01G18750, OMERI05G07750, OMERI10G12890, OMERI02G05810, OMERI04G02150, OMERI06G20970, OMERI11G19440, OMERI02G34990, OMERI05G20510, OMERI02G10580,
OMERI03G14710, OMERI05G20950, OMERI08G05530, OMERI02G24810, OMERI03G32600, OMERI03G18310, OMERI02G02010, OMERI11G02110, OMERI04G10370, OMERI05G09390, OMERI04G22750, OMERI07G09770, OMERI01G09800, OMERI06G26610, OMERI03G07260, OMERI04G20960, OMERI08G15660, OMERI06G23650, OMERI02G12770, OMERI04G08360, OMERI10G12930, OMERI01G05430, OMERI03G12820, OMERI10G07450, OMERI03G06230,
OMERI03G03160, OMERI12G04540, OMERI07G20690, OMERI03G29440, OMERI03G04860, OMERI01G31220, OMERI01G32710, OMERI04G07500, OMERI01G35050, OMERI03G26960, OMERI03G12050, OMERI04G06140, OMERI04G11760, OMERI01G34020, OMERI02G13060, OMERI04G01150, OMERI08G14870, OMERI07G17080, OMERI09G13280, OMERI12G04010, OMERI04G22340, OMERI03G03430, OMERI03G16470, OMERI04G04020, OMERI11G10700,
OMERI01G02650, OMERI12G10610, OMERI02G19690, OMERI01G13710, OMERI04G12720, OMERI06G10130, OMERI05G20480, OMERI06G10320, OMERI11G01110, OMERI03G21440, OMERI02G21360, OMERI02G35670, OMERI10G06520, OMERI04G18440, OMERI01G03910, OMERI03G15100, OMERI10G14450, OMERI09G14860, OMERI10G12090, OMERI06G26160, OMERI03G05820, OMERI06G22640, OMERI03G05340, OMERI10G07150, OMERI07G21430,
OMERI08G13550, OMERI05G04020, OMERI03G28970, OMERI04G06910, OMERI01G14940, OMERI12G02180, OMERI01G41560, OMERI01G09780, OMERI08G01830, OMERI01G38210, OMERI05G21370, OMERI05G15820, OMERI01G15560, OMERI08G04770, OMERI02G07000, OMERI12G07790, OMERI02G32130, OMERI02G06550, OMERI01G38440, OMERI03G16230, OMERI06G14810, OMERI01G22770, OMERI05G14400, OMERI01G09510, OMERI01G09460,
OMERI05G18730, OMERI04G16080, OMERI02G06350, OMERI06G21980, OMERI10G00200, OMERI07G16580, OMERI04G07700, OMERI03G33680, OMERI12G14370, OMERI05G02590, OMERI01G32900, OMERI10G10810, OMERI10G11600, OMERI08G15790, OMERI02G34490, OMERI09G02580, OMERI04G11170, OMERI06G05540, OMERI03G27530, OMERI02G10600, OMERI05G23010, OMERI02G33010, OMERI01G32460, OMERI03G27690, TRNA_518,
OMERI02G31430, OMERI12G06660, OMERI05G01250, OMERI03G15690, OMERI09G04460, OMERI02G28830, OMERI03G31630, OMERI03G00910, OMERI02G19170, OMERI06G04130, OMERI09G10030, OMERI06G11430, NCRNA_1902, OMERI12G07610, OMERI02G09810, OMERI01G25800, OMERI11G15680, OMERI01G40610, OMERI02G23780, OMERI05G10710, OMERI11G13050, OMERI07G02990, OMERI02G11950, OMERI03G35360, OMERI08G15740,
OMERI03G27300, OMERI03G20940, OMERI03G14720, TRNA_184, OMERI02G18400, OMERI04G06580, OMERI06G20430, OMERI02G35130, OMERI03G12360, OMERI02G08570, OMERI11G13770, OMERI02G34800, OMERI07G20190, OMERI08G16680, OMERI05G11120, OMERI07G05670, OMERI03G37440, OMERI10G06970, OMERI03G02990, OMERI06G15010, OMERI07G05860, OMERI10G01730, OMERI05G16010, OMERI01G38290, OMERI02G29880,
OMERI02G00110, OMERI03G15070, OMERI03G37900, OMERI04G07680, OMERI01G32780, OMERI08G03260, OMERI08G05070, OMERI02G03150, OMERI01G06510, OMERI07G23380, OMERI03G17120, OMERI02G04400, OMERI05G00250, OMERI03G12950, OMERI03G03250, OMERI04G23460, OMERI05G17530, OMERI01G29050, OMERI07G07250, OMERI03G35870, OMERI11G14370, OMERI04G16830, OMERI10G10790, OMERI10G05850, OMERI07G19270,
OMERI02G04910, OMERI12G09200, OMERI03G29090, OMERI03G17680, OMERI01G27440, OMERI05G08720, OMERI03G05100, OMERI05G23230, NCRNA_1705, OMERI01G19520, OMERI06G13530, OMERI02G26360, OMERI10G11980, OMERI11G08840, OMERI12G13860, OMERI01G41830, OMERI01G01270, OMERI10G06220, OMERI08G12690, OMERI02G14940, OMERI07G20720, OMERI02G00970, OMERI11G11660, OMERI02G07690, OMERI04G11990,
OMERI10G07180, OMERI02G10950, OMERI04G06370, OMERI03G32390, OMERI04G09260, OMERI02G20380, OMERI02G20710, OMERI08G00450, OMERI07G18240, OMERI06G07850, OMERI03G31710, OMERI01G25160, OMERI06G01170, OMERI11G09840, OMERI05G20700, OMERI08G05240, OMERI08G04480, OMERI05G00980, OMERI09G14330, OMERI10G09170, OMERI04G00890, OMERI03G17110, OMERI05G18640, OMERI02G14560, OMERI04G07860,
OMERI05G04850, OMERI05G07690, OMERI04G14740, OMERI08G03390, OMERI04G09620, OMERI01G02090, OMERI11G10620, OMERI08G02970, OMERI07G19400, OMERI02G14420, OMERI06G09580, NCRNA_1160, OMERI06G01330, OMERI03G22590, OMERI05G02920, OMERI08G08220, OMERI09G13520, OMERI01G41300, OMERI06G01830, OMERI03G01040, OMERI03G36870, OMERI01G31930, OMERI03G02820, OMERI11G14320, NCRNA_133,
OMERI01G42200, OMERI02G29740, OMERI01G03130, OMERI06G19360, OMERI02G02300, OMERI02G02460, OMERI11G16870, OMERI07G20620, OMERI06G25120, OMERI12G10770, NCRNA_6745, OMERI03G17230, OMERI01G36790, OMERI01G04240, OMERI05G13400, OMERI01G27040, OMERI04G13420, OMERI11G05380, OMERI01G39110, OMERI01G16080, OMERI04G17970, OMERI11G00780, OMERI02G09790, OMERI02G02020, OMERI02G07730,
OMERI03G01960, OMERI10G08870, OMERI11G15360, OMERI04G00140, OMERI01G21680, OMERI04G03160, OMERI03G32090, OMERI06G25740, OMERI11G00800, OMERI03G02930, OMERI11G13950, OMERI08G00290, OMERI06G08100, OMERI11G14360, OMERI01G18040, NCRNA_6715, OMERI04G21630, OMERI10G02330, OMERI04G07660, OMERI06G02600, OMERI03G18910, OMERI02G12670, OMERI07G14630, OMERI12G10230, OMERI01G23790,
OMERI08G15000, OMERI09G01640, OMERI01G18680, OMERI07G04950, OMERI07G15950, OMERI03G37180, OMERI08G08280, OMERI06G12230, OMERI09G07590, OMERI06G10860, OMERI11G17920, OMERI04G07980, OMERI02G03070, OMERI06G27740, OMERI03G04410, OMERI01G09280, OMERI01G38910, OMERI10G00660, OMERI09G08830, OMERI01G16930, OMERI10G02140, OMERI05G00750, OMERI01G35870, OMERI12G13370, OMERI02G33300,
OMERI07G15860, OMERI07G01420, OMERI01G35740, OMERI12G00900, OMERI08G10260, OMERI01G31780, OMERI01G02250, OMERI01G22690, OMERI01G41730, OMERI05G11200, OMERI01G35460, OMERI11G04720, OMERI05G00510, OMERI02G13290, OMERI07G06830, OMERI01G35470, OMERI02G25960, OMERI03G24270, OMERI07G10400, OMERI07G07560, OMERI06G18260, OMERI02G21450, OMERI06G12520, OMERI07G21630, OMERI11G12350,
OMERI11G11040, OMERI01G28210, OMERI06G16960, OMERI11G00640, OMERI07G08610, OMERI04G12730, OMERI01G27430, OMERI02G05910, OMERI09G00990, OMERI12G02900, OMERI04G04750, OMERI08G16690, OMERI08G00140, OMERI04G06700, OMERI08G11350, OMERI06G16640, OMERI01G01560, OMERI12G13830, OMERI01G16730, OMERI02G01790, OMERI01G40730, OMERI05G18680, NCRNA_1925, OMERI11G06930, OMERI05G21590,
NCRNA_7113, OMERI10G00490, OMERI01G33010, OMERI01G15280, OMERI06G11020, OMERI02G02430, OMERI02G20640, OMERI07G20390, OMERI05G12740, OMERI04G06550, OMERI09G05280, OMERI11G10420, OMERI02G04280, OMERI04G02950, OMERI11G09560, OMERI09G11460, OMERI07G03960, OMERI04G19170, OMERI07G04440, OMERI05G09640, OMERI01G09950, OMERI09G01980, OMERI11G11540, OMERI09G00210, OMERI06G11010,
OMERI01G08760, NCRNA_343, OMERI06G25150, OMERI09G04430, OMERI01G36610, OMERI02G16930, OMERI11G15170, OMERI06G12680, OMERI09G03480, NCRNA_944, OMERI02G19810, OMERI07G22900, OMERI05G10240, OMERI10G10620, OMERI04G12240, OMERI07G04150, OMERI04G19150, OMERI09G11360, OMERI03G17720, OMERI01G39910, OMERI11G11620, OMERI03G33270, OMERI11G07250, OMERI08G16020, OMERI03G28410

Regulon: OMERI01G07770 targets
